Peptidoglycan recycling in Kluyvera genomosp. 2

Class: Cell wall biogenesis. Proteins placed by automatic annotation (unreviewed entries).

Member: N-acetylglucosamine kinase (EC 2.7.1.59). Genes: nagK (C8256_10155, A0A2T2Y3D8)
  N-acetyl-D-glucosamine + ATP = N-acetyl-D-glucosamine 6-phosphate + ADP + H(+) [RHEA:17417]
Member: anhydro-N-acetylmuramic acid kinase (EC 2.7.1.170). Genes: anmK (C8256_11285, A0A2T2Y299)
  1,6-anhydro-N-acetyl-beta-muramate + ATP + H2O = N-acetyl-D-muramate 6-phosphate + ADP + H(+) [RHEA:24952]
Member: N-acetylmuramic acid 6-phosphate etherase (EC 4.2.1.126). Genes: murQ (C8256_19770, A0A2T2XXX2), murQ (C8256_04780, A0A2T2Y527)
  N-acetyl-D-muramate 6-phosphate + H2O = N-acetyl-D-glucosamine 6-phosphate + (R)-lactate [RHEA:26410]
Member: UDP-N-acetylmuramate L-alanyl-gamma-D-glutamyl-meso-2,6-diaminoheptanedioate ligase (EC 6.3.2.45). Genes: mpl (C8256_13470, A0A2T2Y1B4)
  UDP-N-acetyl-alpha-D-muramate + L-alanyl-gamma-D-glutamyl-meso-2,6-diaminopimelate + ATP = UDP-N-acetyl-alpha-D-muramoyl-L-alanyl-gamma-D-glutamyl-meso-2,6-diaminopimelate + ADP + phosphate + H(+) [RHEA:29563]
Other members. Genes: nagZ (C8256_11040, A0A2T2Y247)
